MapMan bin: Cytoskeleton organisation > microtubular network > microtubule dynamics > microtubule (MT) plus-end-tracking
Species: Sorghum bicolor
Database: MapMan bin assignment (PLAZA 5.0)
Identifier: 20.1.5.1
Parent bin: Cytoskeleton organisation > microtubular network > microtubule dynamics
Child terms with annotated genes: Cytoskeleton organisation > microtubular network > microtubule dynamics > microtubule (MT) plus-end-tracking > MT plus-end-tracking protein (EB1) (2); Cytoskeleton organisation > microtubular network > microtubule dynamics > microtubule (MT) plus-end-tracking > MT plus-end-tracking protein (GPT) (1); Cytoskeleton organisation > microtubular network > microtubule dynamics > microtubule (MT) plus-end-tracking > MT plus-end-tracking protein (SPR1) (4)

Cytoskeleton organisation > microtubular network > microtubule dynamics > microtubule (MT) plus-end-tracking > MT plus-end-tracking protein (EB1) (2):
- LOC8065799 (microtubule-associated protein RP/EB family member 1C)
- LOC8079562 (microtubule-associated protein RP/EB family member 1A)

Cytoskeleton organisation > microtubular network > microtubule dynamics > microtubule (MT) plus-end-tracking > MT plus-end-tracking protein (GPT) (1):
LOC8080109

Cytoskeleton organisation > microtubular network > microtubule dynamics > microtubule (MT) plus-end-tracking > MT plus-end-tracking protein (SPR1) (4):
LOC110429690, LOC8060427, LOC8066292, LOC8079140
